Organism: Neobacillus thermocopriae. Proteins placed by automatic annotation (unreviewed entries).

Sub-pathway: L-homoserine from L-aspartate
Step 1 of 3: aspartate kinase (EC 2.7.2.4). Genes: dapG (G4Z05_02235, A0A6B3TMY5), G4Z05_05750 (A0A6B3TRR6), G4Z05_14630 (A0A6B3TSU3)
  L-aspartate + ATP = 4-phospho-L-aspartate + ADP [RHEA:23776]
Step 2 of 3: aspartate-semialdehyde dehydrogenase (EC 1.2.1.11). Genes: asd (G4Z05_02230, A0A6B3TL83)
  L-aspartate 4-semialdehyde + phosphate + NADP(+) = 4-phospho-L-aspartate + NADPH + H(+) [RHEA:24284]
Step 3 of 3: homoserine dehydrogenase (EC 1.1.1.3). Genes: G4Z05_04370 (A0A6B3TMF4), G4Z05_09075 (A0A6B3TR37), G4Z05_09800 (A0A6B3TRY8)
  L-homoserine + NADP(+) = L-aspartate 4-semialdehyde + NADPH + H(+) [RHEA:15761]

Sub-pathway: L-methionine from L-homocysteine (MetE route)
Step 1 of 1: 5-methyltetrahydropteroyltriglutamate--homocysteine S-methyltransferase (EC 2.1.1.14). Genes: metE (G4Z05_07435, A0A6B3TP06)
  5-methyltetrahydropteroyltri-L-glutamate + L-homocysteine = tetrahydropteroyltri-L-glutamate + L-methionine [RHEA:21196]

Sub-pathway: L-methionine from L-homocysteine (MetH route)
Step 1 of 1: methionine synthase (EC 2.1.1.13). Genes: metH (G4Z05_09690, A0A6B3TRF0)
  (6S)-5-methyl-5,6,7,8-tetrahydrofolate + L-homocysteine = (6S)-5,6,7,8-tetrahydrofolate + L-methionine [RHEA:11172]

Sub-pathway: O-acetyl-L-homoserine from L-homoserine
Step 1 of 1: homoserine O-acetyltransferase (EC 2.3.1.31). Genes: metA (G4Z05_08770, A0A6B3TRK5)
  L-homoserine + acetyl-CoA = O-acetyl-L-homoserine + CoA [RHEA:13701]

Pathway: L-methionine biosynthesis via de novo pathway (amino-acid biosynthesis) in Neobacillus thermocopriae.
